# Multi-process regulation > pyrophosphate homeostasis > plastidial pyrophosphatase

Organism: Davidia involucrata
Source: MapMan bin assignment (PLAZA 5.0)

Genes assigned to this bin (2):
- Dinv08954
- Dinv16043

Identifier: 27.6.2
Parent bin: Multi-process regulation > pyrophosphate homeostasis
